Cell wall biosynthesis in Capnocytophaga ochracea str Holt 25
Subsystem of AGORA2 Capnocytophaga ochracea str Holt 25, a genome-scale metabolic model of Capnocytophaga ochracea str Holt 25, version 2.01. It holds 29 reactions and 23 genes.

reaction | equation | compartment | EC | gene rule | PMID
CDPEAS: R07384 | CMP + 2 proton + Plasmenylethanolamine <-> 1-Alkenyl-2-acylglycerol + CDP-ethanolamine(1-) | cytosol | - | WP_002672846.1 or HMPREF1319_RS06060 | -
ETHAAL: Ethanolamine ammonia-lyase | Ethanolamine -> Acetaldehyde + Ammonium | cytosol | 4.3.1.7 | HMPREF1319_RS06890 or WP_002675162.1 | -
G1PACT: glucosamine-1-phosphate N-acetyltransferase | Acetyl-CoA + D-Glucosamine 1-phosphate -> N-Acetyl-D-glucosamine 1-phosphate + Coenzyme A + proton | cytosol | 2.3.1.157 | - | -
PGAMT: phosphoglucosamine mutase | D-Glucosamine 1-phosphate <-> D-Glucosamine 6-phosphate | cytosol | 5.4.2.10 | 1125719.3.2058_3.peg | -
TDPDRE: DTDP-4-Dehydrorhamnose 3, 5-Epimerase | dTDP-4-dehydro-6-deoxy-alpha-D-glucose(2-) -> dTDP-4-dehydro-6-deoxy-L-mannose(2-) | cytosol | 5.1.3.13 | WP_002675169.1 or HMPREF1319_RS06920 | -
TECA5S140: myristoyl-lipoteichoic acid synthesis (n=24), linked, N-acetylglucosamine substituted | Myristoyllipoteichoic acid (n=24), linked, unsubstituted + 24 UDP-N-acetyl-alpha-D-glucosamine(2-) <-> 24 proton + Myristoyllipoteichoic acid (n=24), linked, N-acetyl-D-glucosamine + 24 UDP | cytosol | 2.7.8.- | HMPREF1319_RS08675 | -
TECA5S160: palmitoyl-lipoteichoic acid synthesis (n=24), linked, N-acetylglucosamine substituted | Palmitoyllipoteichoic acid (n=24), linked, unsubstituted + 24 UDP-N-acetyl-alpha-D-glucosamine(2-) <-> 24 proton + Palmitoyllipoteichoic acid (n=24), linked, N-acetyl-D-glucosamine + 24 UDP | cytosol | 2.7.8.- | HMPREF1319_RS08675 | -
TECA5S180: stearoyl-lipoteichoic acid synthesis (n=24), linked, N-acetylglucosamine substituted | Stearoyllipoteichoic acid (n=24), linked, unsubstituted + 24 UDP-N-acetyl-alpha-D-glucosamine(2-) <-> 24 proton + Stearoyllipoteichoic acid (n=24), linked, N-acetyl-D-glucosamine + 24 UDP | cytosol | 2.7.8.- | HMPREF1319_RS08675 | -
TECA5SAI15: anteisopentadecanoyl-lipoteichoic acid synthesis (n=24), linked, N-acetylglucosamine substituted | Anteisopentadecanoyllipoteichoic acid (n=24), linked, unsubstituted + 24 UDP-N-acetyl-alpha-D-glucosamine(2-) <-> Anteisopentadecanoyllipoteichoic acid (n=24), linked, N-acetyl-D-glucosamine + 24 proton + 24 UDP | cytosol | 2.7.8.- | HMPREF1319_RS08675 | -
TECA5SAI17: anteisoheptadecanoyl-lipoteichoic acid synthesis (n=24), linked, N-acetylglucosamine substituted | Anteisoheptadecanoyllipoteichoic acid (n=24), linked, unsubstituted + 24 UDP-N-acetyl-alpha-D-glucosamine(2-) <-> Anteisoheptadecanoyllipoteichoic acid (n=24), linked, N-acetyl-D-glucosamine + 24 proton + 24 UDP | cytosol | 2.7.8.- | HMPREF1319_RS08675 | -
TECA5SI14: isotetradecanoyl-lipoteichoic acid synthesis (n=24), linked, N-acetylglucosamine substituted | Isotetradecanoyllipoteichoic acid (n=24), linked, unsubstituted + 24 UDP-N-acetyl-alpha-D-glucosamine(2-) <-> 24 proton + Isotetradecanoyllipoteichoic acid (n=24), linked, N-acetyl-D-glucosamine + 24 UDP | cytosol | 2.7.8.- | HMPREF1319_RS08675 | -
TECA5SI15: isopentadecanoyl-lipoteichoic acid synthesis (n=24), linked, N-acetylglucosamine substituted | Isopentadecanoyllipoteichoic acid (n=24), linked, unsubstituted + 24 UDP-N-acetyl-alpha-D-glucosamine(2-) <-> 24 proton + Isopentadecanoyllipoteichoic acid (n=24), linked, N-acetyl-D-glucosamine + 24 UDP | cytosol | 2.7.8.- | HMPREF1319_RS08675 | -
TECA5SI16: isohexadecanoyl-lipoteichoic acid synthesis (n=24), linked, N-acetylglucosamine substituted | Isohexadecanoyllipoteichoic acid (n=24), linked, unsubstituted + 24 UDP-N-acetyl-alpha-D-glucosamine(2-) <-> 24 proton + Isohexadecanoyllipoteichoic acid (n=24), linked, N-acetyl-D-glucosamine + 24 UDP | cytosol | 2.7.8.- | HMPREF1319_RS08675 | -
TECA5SI17: isoheptadecanoyl-lipoteichoic acid synthesis (n=24), linked, N-acetylglucosamine substituted | Isoheptadecanoyllipoteichoic acid (n=24), linked, unsubstituted + 24 UDP-N-acetyl-alpha-D-glucosamine(2-) <-> 24 proton + Isoheptadecanoyllipoteichoic acid (n=24), linked, N-acetyl-D-glucosamine + 24 UDP | cytosol | 2.7.8.- | HMPREF1319_RS08675 | -
UAPGR: UDP-N-acetylenolpyruvoylglucosamine reductase | proton + Nicotinamide adenine dinucleotide phosphate - reduced + UDP-N-acetyl-3-O-(1-carboxyvinyl)-D-glucosamine -> Nicotinamide adenine dinucleotide phosphate + UDP-N-acetylmuramate | cytosol | 1.1.1.158 | WP_002671782.1 or HMPREF1319_RS05525 | -
UAMAS: UDP-N-acetylmuramoyl-L-alanine synthetase | L-alanine + ATP + UDP-N-acetylmuramate -> ADP + proton + hydrogenphosphate + UDP-N-acetylmuramoyl-L-alanine | cytosol | 6.3.2.8 | HMPREF1319_RS07355 | -
UAMAGS: UDP-N-acetylmuramoyl-L-alanyl-D-glutamate synthetase | ATP + D-Glutamate + UDP-N-acetylmuramoyl-L-alanine -> ADP + proton + hydrogenphosphate + UDP-N-acetylmuramoyl-L-alanyl-D-glutamate | cytosol | 6.3.2.9 | WP_002675339.1 or HMPREF1319_RS04370 | -
AMAGLL: UDP-N-acetylmuramoyl-L-alanyl-D-glutamate:L-lysine ligase | ATP + L-lysine + UDP-N-acetylmuramoyl-L-alanyl-D-glutamate <-> ADP + proton + hydrogenphosphate + UDP-N-acetylmuramoyl-L-alanyl-alpha-D-glutamyl-L-lysine | cytosol | - | WP_002671664.1 or HMPREF1319_RS00850 | -
UAAGDS: UDP-N-acetylmuramoyl-L-alanyl-D-glutamyl-meso-2,6-diaminopimelate synthetase | meso-2,6-Diaminoheptanedioate + ATP + UDP-N-acetylmuramoyl-L-alanyl-D-glutamate -> ADP + proton + hydrogenphosphate + UDP-N-acetylmuramoyl-L-alanyl-D-gamma-glutamyl-meso-2,6-diaminopimelate | cytosol | 6.3.2.13 | HMPREF1319_RS09720 | -
UGMDDS: UDP-N-acetylmuramoyl-L-alanyl-D-glutamyl-meso-2,6-diaminopimeloyl-D-alanyl-D-alanine synthetase | D-Alanyl-D-alanine + ATP + UDP-N-acetylmuramoyl-L-alanyl-D-gamma-glutamyl-meso-2,6-diaminopimelate -> ADP + proton + hydrogenphosphate + UDP-N-acetylmuramoyl-L-alanyl-D-glutamyl-meso-2,6-diaminopimeloyl-D-alanyl-D-alanine | cytosol | 6.3.2.15 | - | -
PAPPT3: phospho-N-acetylmuramoyl-pentapeptide-transferase (meso-2,6-diaminopimelate) | Undecaprenyl phosphate + UDP-N-acetylmuramoyl-L-alanyl-D-glutamyl-meso-2,6-diaminopimeloyl-D-alanyl-D-alanine -> Undecaprenyl-diphospho-N-acetylmuramoyl-L-alanyl-D-glutamyl-meso-2,6-diaminopimeloyl-D-alanyl-D-alanine + UMP | cytosol | 2.7.8.13 | HMPREF1319_RS06060 or WP_002672846.1 | -
UAGPT3: UDP-N-acetylglucosamine-N-acetylmuramyl-(pentapeptide)pyrophosphoryl-undecaprenol N-acetylglucosamine transferase | UDP-N-acetyl-alpha-D-glucosamine(2-) + Undecaprenyl-diphospho-N-acetylmuramoyl-L-alanyl-D-glutamyl-meso-2,6-diaminopimeloyl-D-alanyl-D-alanine -> proton + Undecaprenyl-diphospho-N-acetylmuramoyl-(N-acetylglucosamine)-L-ala-D-glu-meso-2,6-diaminopimeloyl-D-ala-D-ala + UDP | cytosol | 2.4.1.227 | WP_002676634.1 or HMPREF1319_RS07345 | -
PEPGLY: Peptidoglycan subunit synthesis | Peptidoglycan polymer (n-1 subunits) + proton + Undecaprenyl-diphospho-N-acetylmuramoyl-(N-acetylglucosamine)-L-ala-D-glu-meso-2,6-diaminopimeloyl-D-ala-D-ala -> Peptidoglycan polymer (n subunits) + Carbon dioxide + Undecaprenyl diphosphate | cytosol | - | HMPREF1319_RS09400 or HMPREF1319_RS07520 | -
UDCPDP: undecaprenyl-diphosphatase | Water + Undecaprenyl diphosphate -> proton + hydrogenphosphate + Undecaprenyl phosphate | cytosol | 3.6.1.27 | HMPREF1319_RS00290 | -
ACGAMT: UDP-N-acetylglucosamine:undecaprenylphosphate N-acetylglucosamine -1-phosphate transferase | UDP-N-acetyl-alpha-D-glucosamine(2-) + Undecaprenyl phosphate -> UMP + Undecaprenyl diphospho N-acetyl-glucosamine | cytosol | 2.7.8.33 | HMPREF1319_RS08675 | -
PAPPT2: phospho-N-acetylmuramoyl-pentapeptide-transferase (gamma-glutamate) | UDP-N-acetylmuramoyl-L-alanyl-gamma-D-glutamyl-L-lysyl-D-alanyl-D-alanine + Undecaprenyl phosphate -> Undecaprenyl-diphospho-N-acetylmuramoyl-L-alanyl-gamma-D-glutamyl-L-lysyl-D-alanyl-D-alanine + UMP | cytosol | 2.7.8.13 | WP_002672846.1 or HMPREF1319_RS06060 | -
UAGPT2: UDP-N-acetylglucosamine-N-acetylmuramyl-(pentapeptide)pyrophosphoryl-undecaprenol N-acetylglucosamine transferase | Undecaprenyl-diphospho-N-acetylmuramoyl-L-alanyl-gamma-D-glutamyl-L-lysyl-D-alanyl-D-alanine + UDP-N-acetyl-alpha-D-glucosamine(2-) -> proton + Undecaprenyl-diphospho-N-acetylmuramoyl-(N-acetylglucosamine)-L-alanyl-gamma-D-glutamyl-L-lysyl-D-alanyl-D-alanine + UDP | cytosol | 2.4.1.227 | HMPREF1319_RS07345 or WP_002676634.1 | -
UDCPDPS: Undecaprenyl diphosphate synthase | Farnesyl diphosphate + 8 Isopentenyl diphosphate -> 8 Diphosphate + Undecaprenyl diphosphate | cytosol | 2.5.1.31 | HMPREF1319_RS04460 | -
URFGTT | 2-Octaprenyl-6-methoxy-1,4-benzoquinone + S-Adenosyl-L-methionine -> 2-Octaprenyl-3-methyl-6-methoxy-1,4-benzoquinone + S-Adenosyl-L-homocysteine + proton | cytosol | 2.1.1.- | 1125719.3.109_13.peg | -